One subsystem of AGORA2 Pseudoxanthomonas mexicana CCH9 G4, a genome-scale metabolic model of Pseudoxanthomonas mexicana CCH9 G4, version 2.01: 15 reactions and 9 genes.
Reactions are grouped by the subsystem they have in other AGORA2 strains.

reaction | equation | compartment | EC | gene rule | PMID
1-deoxy-D-xylulose 5-phosphate synthase | Glyceraldehyde 3-phosphate + H+ + Pyruvate → CO2 + 1-deoxy-D-xylulose 5-phosphate | cytoplasm | 4.1.3.37 | AX730_RS01315 | -
1-deoxy-D-xylulose reductoisomerase, reversible | 1-deoxy-D-xylulose 5-phosphate + H+ + NADPH ⇌ 2-C-methyl-D-erythritol 4-phosphate + NADP+ | cytoplasm | 1.1.1.267 | AX730_RS08645 | -
2-C-methyl-D-erythritol 4-phosphate cytidylyltransferase | 2-C-methyl-D-erythritol 4-phosphate + CTP + H+ → 4-(cytidine 5-diphospho)-2-C-methyl-D-erythritol + Diphosphate | cytoplasm | 2.7.7.60 | AX730_RS10120 | -
4-(cytidine 5-diphospho)-2-C-methyl-D-erythritol kinase | 4-(cytidine 5-diphospho)-2-C-methyl-D-erythritol + ATP → 2-phospho-4-(cytidine 5-diphospho)-2-C-methyl-D-erythritol + ADP + H+ | cytoplasm | 2.7.1.148 | AX730_RS04345 | -
2-C-methyl-D-erythritol 2,4-cyclodiphosphate synthase | 2-phospho-4-(cytidine 5-diphospho)-2-C-methyl-D-erythritol → 2-C-methyl-D-erythritol 2,4-cyclodiphosphate + CMP | cytoplasm | 4.6.1.12 | AX730_RS10115 | -
2C-methyl-D-erythritol 2,4 cyclodiphosphate dehydratase | 2-C-methyl-D-erythritol 2,4-cyclodiphosphate + NADH → 1-hydroxy-2-methyl-2-(E)-butenyl 4-diphosphate + H2O + NAD+ | cytoplasm | 1.17.7.1 | AX730_RS09075 | -
1-hydroxy-2-methyl-2-(E)-butenyl 4-diphosphate reductase (dmpp) | 1-hydroxy-2-methyl-2-(E)-butenyl 4-diphosphate + H+ + NADH → Dimethylallyl diphosphate + H2O + NAD+ | cytoplasm | 1.17.1.2 | AX730_RS08970 | -
4-hydroxy-3-methylbut-2-enyl diphosphate reductase (NADP), reversible | 1-hydroxy-2-methyl-2-(E)-butenyl 4-diphosphate + H+ + NADPH ⇌ Dimethylallyl diphosphate + H2O + NADP+ | cytoplasm | 1.17.1.2 | AX730_RS08970 | -
1-hydroxy-2-methyl-2-(E)-butenyl 4-diphosphate reductase (ipdp) | 1-hydroxy-2-methyl-2-(E)-butenyl 4-diphosphate + H+ + NADH → H2O + Isopentenyl diphosphate + NAD+ | cytoplasm | 1.17.1.2 | AX730_RS08970 | -
geranylgeranyltranstransferase | 2-trans,6-trans,10-trans-geranylgeranyl diphosphate(3-) + Isopentenyl diphosphate → all-trans-Pentaprenyl diphosphate + Diphosphate | cytoplasm | 2.5.1.81 | AX730_RS02050 | -
trans-pentaprenyltranstransferase | Isopentenyl diphosphate + all-trans-Pentaprenyl diphosphate → all-trans-Hexaprenyl diphosphate + Diphosphate | cytoplasm | 2.5.1.90 | AX730_RS02050 | -
trans-hexaprenyltranstransferase | all-trans-Hexaprenyl diphosphate + Isopentenyl diphosphate → all-trans-Heptaprenyl diphosphate + Diphosphate | cytoplasm | 2.5.1.30 | AX730_RS02050 | -
all-trans-Heptaprenyltransferase | all-trans-Heptaprenyl diphosphate + Isopentenyl diphosphate → all-trans-Octaprenyl diphosphate + Diphosphate | cytoplasm | 2.5.1.90 | AX730_RS02050 | -
isopentenyl-diphosphateNAD(P)+ oxidoreductase | 1-hydroxy-2-methyl-2-(E)-butenyl 4-diphosphate + H+ + NADPH → H2O + Isopentenyl diphosphate + NADP+ | cytoplasm | 1.17.1.2 | AX730_RS08970 | -
solanesyl-diphosphate:4-hydroxybenzoate nonaprenyltransferase | 4-hydroxybenzoate + all-trans-Nonaprenyl diphosphate; solanesyl diphosphate ⇌ Nonaprenyl-4-hydroxybenzoate + Diphosphate | cytoplasm | - | AX730_RS06620 | -

Genes: AX730_RS04345, AX730_RS08970, AX730_RS08645, AX730_RS01315, AX730_RS02050, AX730_RS09075, AX730_RS10115, AX730_RS10120, AX730_RS06620

Subsystem: Terpenoid backbone biosynthesis